Organism: Spirodela polyrhiza
Source: MapMan bin assignment (PLAZA 5.0)

TRM6-TRM61 adenosine-methyltransferase complex (2):
Spipo17G0030500, Spipo19G0015400

Guanosine-methyltransferase (2):
Spipo0G0103900, Spipo12G0037000

Guanosine-methyltransferase (1):
Spipo10G0036500

Adenosine-methyltransferase (1):
Spipo6G0019600

Cytidine-methyltransferase (1):
Spipo1G0013000

TRM7-TRM732/TRM734 cytidine/guanosine-methyltransferase complex (3):
Spipo15G0001300, Spipo3G0072200, Spipo23G0004600

TRM8-TRM82 guanosine-methyltransferase complex (2):
Spipo2G0015000, Spipo10G0044500

TRM9-TRM112 uridine-methyltransferase complex (2):
Spipo20G0030000, Spipo2G0042900

TRM11-TRM112 guanosine-methyltransferase complex (2):
Spipo2G0042900, Spipo4G0090400

Guanosine-methyltransferase (1):
Spipo9G0016300

Uridine-methyltransferase (2):
Spipo16G0056000, Spipo21G0028300

Guanosine-methyltransferase (2):
Spipo21G0037900, Spipo21G0037800

Cytidine-methyltransferase (1):
Spipo15G0016200

MapMan bin: RNA processing > RNA modification > tRNA methylation
Identifier: 16.5.7
Parent bin: RNA processing > RNA modification
Child terms with annotated genes: RNA processing > RNA modification > tRNA methylation > TRM6-TRM61 tRNA adenosine-methyltransferase complex (2); RNA processing > RNA modification > tRNA methylation > tRNA guanosine-methyltransferase (TRM5) (2); RNA processing > RNA modification > tRNA methylation > tRNA guanosine-methyltransferase (TRM10) (1); RNA processing > RNA modification > tRNA methylation > tRNA adenosine-methyltransferase (TRM13) (1); RNA processing > RNA modification > tRNA methylation > tRNA cytidine-methyltransferase (TRM140) (1); RNA processing > RNA modification > tRNA methylation > TRM7-TRM732/TRM734 tRNA cytidine/guanosine-methyltransferase complex (3); RNA processing > RNA modification > tRNA methylation > TRM8-TRM82 tRNA guanosine-methyltransferase complex (2); RNA processing > RNA modification > tRNA methylation > TRM9-TRM112 tRNA uridine-methyltransferase complex (2); RNA processing > RNA modification > tRNA methylation > TRM11-TRM112 tRNA guanosine-methyltransferase complex (2); RNA processing > RNA modification > tRNA methylation > tRNA guanosine-methyltransferase (TRM1) (1); RNA processing > RNA modification > tRNA methylation > tRNA uridine-methyltransferase (TRM2) (2); RNA processing > RNA modification > tRNA methylation > tRNA guanosine-methyltransferase (TRM3) (2); RNA processing > RNA modification > tRNA methylation > tRNA cytidine-methyltransferase (TRM4) (1)
